Organism: Salvia bowleyana
Source: MapMan bin assignment (PLAZA 5.0)

Component (1):
SalBow3G0226

Positioning component (1):
SalBow6G3186

MapMan bin: Protein biosynthesis > translation initiation > eIF2A-eIF5B initiator tRNA carrier complex
Identifier: 17.4.3
Parent bin: Protein biosynthesis > translation initiation
Child terms with annotated genes: Protein biosynthesis > translation initiation > eIF2A-eIF5B initiator tRNA carrier complex > component eIF2A (1); Protein biosynthesis > translation initiation > eIF2A-eIF5B initiator tRNA carrier complex > Met-tRNA positioning component eIF5B (1)
